Lipid metabolism > lipid degradation > glycerol metabolism > FAD-dependent glycerol-3-phosphate dehydrogenase
Dioscorea dumetorum, MapMan bin assignment (PLAZA 5.0)

Identifier: 5.7.4.4
Parent bin: Lipid metabolism > lipid degradation > glycerol metabolism

Genes assigned to this bin (2):
- DDU407G0424
- DDU372G0001
